A KEGG organism pathway
Organism: Danio aesculapii (panther danio) (Eukaryotes > Animals > Fishes > Cypriniformes)
Projected from a reference pathway through KEGG orthologs, so not all of it need apply to this organism.
Only part of this genome's gene assignments is listed here.

Interactions and regulation (reference wiring, genes placed by orthology)
brca2 binds sem1.

Genes
cdk1 (130244914): cyclin-dependent kinase 1 [K02087; EC 2.7.11.22, 2.7.11.23]
cdk2 (130237616): cyclin-dependent kinase 2 [K02206; EC 2.7.11.22]
mcm5 (130221137): DNA replication licensing factor MCM5 [K02209; EC 5.6.2.3]
mcm7 (130241172): DNA replication licensing factor MCM7 [K02210; EC 5.6.2.3]
mcm4 (130218592): DNA replication licensing factor MCM4 [K02212; EC 5.6.2.3]
chek1 (130215120): serine/threonine-protein kinase CHEK1 [K02216; EC 2.7.11.1]
pold1 (130220955): DNA polymerase delta subunit 1 [K02327; EC 2.7.7.7]
pold2 (130233201): DNA polymerase delta subunit 2 [K02328]
mcm2 (130216075): DNA replication licensing factor MCM2 [K02540; EC 5.6.2.3]
mcm3 (130213550): DNA replication licensing factor MCM3 [K02541; EC 5.6.2.3]
mcm3l (130247494): DNA replication licensing factor MCM3 [K02541; EC 5.6.2.3]
mcm6 (130230564): DNA replication licensing factor MCM6 [K02542; EC 5.6.2.3]
mcm6l (130237299): DNA replication licensing factor MCM6 [K02542; EC 5.6.2.3]
rad1 (130241309): cell cycle checkpoint protein [K02830; EC 3.1.11.2]
top3a (130221475): DNA topoisomerase III [K03165; EC 5.6.2.1]
top3b (130228912): DNA topoisomerase III [K03165; EC 5.6.2.1]
pold3 (130214780): DNA polymerase delta subunit 3 [K03504]
pold4 (130227686): DNA polymerase delta subunit 4 [K03505]
tp53 (130229093): tumor protein p53 [K04451]
rad51 (130248120): DNA repair protein RAD51 [K04482]
atr (130242282): serine/threonine-protein kinase ATR [K06640; EC 2.7.11.1]
rad17 (130229148): cell cycle checkpoint protein [K06662]
rpa1 (130242116): replication factor A1 [K07466]
mlh1 (130239951): DNA mismatch repair protein MLH1 [K08734]
msh6 (130239814): DNA mismatch repair protein MSH6 [K08737]
brca2 (130241647): breast cancer 2 susceptibility protein [K08775]
mus81 (130231774): crossover junction endonuclease MUS81 [K08991; EC 3.1.22.-]
ube2nb (130223419): ubiquitin-conjugating enzyme E2 N [K10580; EC 2.3.2.23]
ube2na (130245541): ubiquitin-conjugating enzyme E2 N [K10580; EC 2.3.2.23]
herc2 (130230867): E3 ubiquitin-protein ligase HERC2 [K10595; EC 2.3.2.26]
bard1 (130234599): BRCA1-associated RING domain protein 1 [K10683]
ube2v2 (130218440): ubiquitin-conjugating enzyme E2 variant [K10704]
ube2v1 (130237623): ubiquitin-conjugating enzyme E2 variant [K10704]
rpa3 (130246944): replication factor A3 [K10740]
dna2 (130239646): DNA replication ATP-dependent helicase/nuclease Dna2 [K10742; EC 5.6.2.3, 3.1.-.-]
lig1 (130247243): DNA ligase 1 [K10747; EC 6.5.1.1, 6.5.1.6, 6.5.1.7]
rad51b (130247636): RAD51-like protein 1 [K10869]
rad51d (130229686): RAD51-like protein 3 [K10871]
sem1 (130246751): 26 proteasome complex subunit DSS1 [K10881]
rmi1 (130233149): RecQ-mediated genome instability protein 1 [K10990]
pds5a (130230700): sister chromatid cohesion protein PDS5 [K11267]
pds5b (130241483): sister chromatid cohesion protein PDS5 [K11267]
brcc3 (130215112): BRCA1/BRCA2-containing complex subunit 3 [K11864; EC 3.4.19.-]
pif1 (130235563): ATP-dependent DNA helicase PIF1 [K15255; EC 5.6.2.3]
rmi2 (130221680): RecQ-mediated genome instability protein 2 [K15365]
pias4a (130215924): E3 SUMO-protein ligase PIAS4 [K16065; EC 2.3.2.27]
abraxas1 (130214953): BRCA1-A complex subunit Abraxas [K20774]
uimc1 (130214669): BRCA1-A complex subunit RAP80 [K20775]
mdc1 (130243172): mediator of DNA damage checkpoint protein 1 [K20780]
tp53bp1 (130232271): tumor suppressor p53-binding protein 1 [K20915]
130220131: E3 SUMO-protein ligase NSE2 [K22756; EC 2.3.2.-]
nsmce2 (130243086): E3 SUMO-protein ligase NSE2 [K22756; EC 2.3.2.-]
smc5 (130236400): structural maintenance of chromosomes protein 5 [K22803]
ndnl2 (130217237): non-structural maintenance of chromosomes element 3 [K22823]

The pathway described above: Homologous recombination - Danio aesculapii (panther danio)
KEGG pathway daes03440
Class: Genetic Information Processing > Replication and repair
